Glycerophospholipid metabolism - Limosilactobacillus portuensis
KEGG pathway lpor00564
Organism: Limosilactobacillus portuensis (Prokaryotes > Bacteria > Bacilli > Limosilactobacillus)
Projected from a reference pathway through KEGG orthologs, so not all of it need apply to this organism.
Class: Metabolism > Lipid metabolism

[Reactions]
  Phosphatidate => CDP-diacylglycerol. CTP + Phosphatidate <=> Diphosphate + CDP-diacylglycerol (R01799, EC 2.7.7.41). Catalysed by phosphatidate cytidylyltransferase: PRK60_05235.
  1,2-Diacyl-sn-glycerol => Phosphatidate. ATP + 1,2-Diacyl-sn-glycerol <=> ADP + Phosphatidate (R02240, EC 2.7.1.107). Catalysed by diacylglycerol kinase (ATP): PRK60_01660.
  sn-Glycero-3-phosphocholine => sn-Glycerol 3-phosphate + Choline. sn-Glycero-3-phosphocholine + H2O <=> Choline + sn-Glycerol 3-phosphate (R01030, EC 3.1.4.46). Catalysed by glycerophosphoryl diester phosphodiesterase: PRK60_09510.
  sn-Glycerol 3-phosphate <=> Glycerone phosphate. sn-Glycerol 3-phosphate + NAD+ <=> Glycerone phosphate + NADH + H+ (R00842, EC 1.1.1.94). Catalysed by glycerol-3-phosphate dehydrogenase (NAD(P)+): PRK60_07075.
  1-Acyl-sn-glycerol 3-phosphate => Phosphatidate. Phosphatidate + CoA <=> 1-Acyl-sn-glycerol 3-phosphate + Acyl-CoA (R02241, EC 2.3.1.51). Catalysed by 1-acyl-sn-glycerol-3-phosphate acyltransferase: PRK60_05275.
  sn-Glycerol 3-phosphate <=> Glycerone phosphate. sn-Glycerol 3-phosphate + NADP+ <=> Glycerone phosphate + NADPH + H+ (R00844, EC 1.1.1.94). Catalysed by glycerol-3-phosphate dehydrogenase (NAD(P)+): PRK60_07075.
  sn-Glycerol 3-phosphate => 1-Acyl-sn-glycerol 3-phosphate. Acyl phosphate + sn-Glycerol 3-phosphate <=> 1-Acyl-sn-glycerol 3-phosphate + Orthophosphate (R12241, EC 2.3.1.275). Catalysed by acyl phosphate:glycerol-3-phosphate acyltransferase: plsY (PRK60_04270).
  sn-Glycero-3-phosphoethanolamine => Ethanolamine + sn-Glycerol 3-phosphate. sn-Glycero-3-phosphoethanolamine + H2O <=> Ethanolamine + sn-Glycerol 3-phosphate (R01470, EC 3.1.4.46). Catalysed by glycerophosphoryl diester phosphodiesterase: PRK60_09510.
  CDP-diacylglycerol => Phosphatidylglycerophosphate. CDP-diacylglycerol + sn-Glycerol 3-phosphate <=> CMP + Phosphatidylglycerophosphate (R01801, EC 2.7.8.5). Catalysed by CDP-diacylglycerol---glycerol-3-phosphate 3-phosphatidyltransferase: pgsA (PRK60_06115).
  Phosphatidylglycerophosphate => Phosphatidylglycerol. Phosphatidylglycerophosphate + H2O <=> Phosphatidylglycerol + Orthophosphate (R02029, EC 3.1.3.27). Catalysed by phosphatidylglycerophosphatase: PRK60_03145.
  Phosphatidylglycerol => Cardiolipin. 2 Phosphatidylglycerol <=> Cardiolipin + Glycerol (R07390, EC 2.7.8.-). Catalysed by cardiolipin synthase A/B: cls (PRK60_09400), cls (PRK60_09440).

[Compounds on the reference map, across all species]
Acyl-CoA; L-Serine; Acetaldehyde; sn-Glycerol 3-phosphate; Glycerone phosphate; Choline; Phosphatidylcholine; Ethanolamine; CDP-diacylglycerol; CDP-choline; Phosphatidylglycerol; Ethanolamine phosphate; Phosphatidylethanolamine; Phosphatidate; CDP-glycerol; CDP-ethanolamine; Choline phosphate; sn-Glycerol 1-phosphate; 1,2-Diacyl-sn-glycerol; sn-Glycero-3-phosphocholine; 1-Acyl-sn-glycerol 3-phosphate; 1-Phosphatidyl-D-myo-inositol; N-Methylethanolamine phosphate; sn-Glycero-3-phosphoethanolamine; Phosphatidyl-N-methylethanolamine; Acetylcholine; Phosphatidylserine; Acylglycerone phosphate; 1-Acylglycerophosphoinositol; L-Serine-phosphoethanolamine; Phosphatidylglycerophosphate; 2-Acyl-sn-glycerol 3-phosphate; 1-Acyl-sn-glycero-3-phosphocholine; 2-Acyl-sn-glycero-3-phosphocholine; Phosphatidyl-N-dimethylethanolamine; 1-Acyl-sn-glycero-3-phosphoethanolamine; 3-(O-Geranylgeranyl)-sn-glycerol 1-phosphate; 2,3-Bis-(O-geranylgeranyl)-sn-glycerol 1-phosphate; 2-Acyl-sn-glycero-3-phosphoethanolamine; 2-Acyl-sn-glycero-3-phosphoserine; Aminoacyl-phosphatidylglycerol; Cardiolipin; Triethanolamine; Diethanolamine; Phosphodimethylethanolamine; CDP-2,3-bis-(O-geranylgeranyl)-sn-glycerol; 1-Acyl-sn-glycero-3-phosphoserine; 1-Acyl-sn-glycero-3-phosphoglycerol; Monolysocardiolipin; Diacylglycerylhomoserine; Diacylglyceryl-N,N,N-trimethylhomoserine; 2,3-Bis-(O-geranylgeranyl)-sn-glycero-1-phospho-L-serine; 2,3-Bis-(O-phytanyl)-sn-glycerol 1-phosphate; Heptaprenylglyceryl phosphate; Heptaprenylglycerol; Diacetylheptaprenylglycerol

[Related pathways]
  Glycolysis / Gluconeogenesis; Glycine, serine and threonine metabolism; Glycerolipid metabolism; Inositol phosphate metabolism; Pyruvate metabolism
